One subsystem of AGORA2 Brachyspira aalborgi PC3939II, a genome-scale metabolic model of Brachyspira aalborgi PC3939II, version 2.01: 12 reactions.

reaction | equation | compartment | EC | gene rule | PMID
Chorismate pyruvate lyase | chorismate -> 4-hydroxybenzoate + Pyruvate | cytosol | 4.1.3.40 | - | -
Hydroxybenzoate octaprenyltransferase | 4-hydroxybenzoate + all-trans-Octaprenyl diphosphate -> 3-Octaprenyl-4-hydroxybenzoate + Diphosphate | cytosol | 2.5.1.39 | - | -
Octaprenyl-hydroxybenzoate decarboxylase | 3-Octaprenyl-4-hydroxybenzoate + proton -> 2-Octaprenylphenol + Carbon dioxide | cytosol | 4.1.1.- | - | -
2-Octaprenylphenol hydroxylase (anaerobic) | 2-Octaprenylphenol + 2 ATP + 3 Water + Nicotinamide adenine dinucleotide -> 2-Octaprenyl-6-hydroxyphenol + 2 ADP + 3 proton + Nicotinamide adenine dinucleotide - reduced + 2 hydrogenphosphate | cytosol | - | - | -
2-octaprenyl-6-hydroxyphenol methylase | 2-Octaprenyl-6-hydroxyphenol + S-Adenosyl-L-methionine -> 2-Octaprenyl-6-methoxyphenol + S-Adenosyl-L-homocysteine + proton | cytosol | 2.1.1.222, 2.1.1.64 | - | -
2-octaprenyl-6-methoxyphenol hydroxylase (anaerobic) | 2-Octaprenyl-6-methoxyphenol + 2 ATP + 3 Water + Nicotinamide adenine dinucleotide -> 2-Octaprenyl-6-methoxy-1,4-benzoquinol + 2 ADP + 3 proton + Nicotinamide adenine dinucleotide - reduced + 2 hydrogenphosphate | cytosol | 1.14.13.- | - | -
2-Octaprenyl-6-methoxy-benzoquinol methylase | 2-Octaprenyl-6-methoxy-1,4-benzoquinol + S-Adenosyl-L-methionine -> 2-Octaprenyl-3-methyl-6-methoxy- 1,4-benzoquinol + S-Adenosyl-L-homocysteine + proton | cytosol | 2.1.1.201 | - | -
2-Octaprenyl-3-methyl-6-methoxy-1,4-benzoquinol hydroxylase (anaerobic) | 2-Octaprenyl-3-methyl-6-methoxy- 1,4-benzoquinol + 2 ATP + 3 Water + Nicotinamide adenine dinucleotide -> 2-Octaprenyl-3-methyl-5-hydroxy-6-methoxy-1,4-benzoquinol + 2 ADP + 3 proton + Nicotinamide adenine dinucleotide - reduced + 2 hydrogenphosphate | cytosol | 1.14.13.- | - | -
3-Dimethylubiquinonol 3-methyltransferase | 2-Octaprenyl-3-methyl-5-hydroxy-6-methoxy-1,4-benzoquinol + S-Adenosyl-L-methionine -> S-Adenosyl-L-homocysteine + proton + Ubiquinol-8 | cytosol | 2.1.1.64 | - | -
S-adenosylmethione:2-demthylmenaquinone methyltransferase (menaquinone 7), reversed | S-Adenosyl-L-homocysteine + proton + Menaquinone 7 -> 2-Demethylmenaquinone 7 + S-Adenosyl-L-methionine | cytosol | 2.1.1.163 | - | -
1,4-dihydroxy-2-naphthoate polyprenyltransferase | 2-Demethylmenaquinone 7 + Carbon dioxide + Nicotinamide adenine dinucleotide - reduced + Diphosphate -> 1,4-Dihydroxy-2-naphthoate + all-trans-Heptaprenyl diphosphate + Nicotinamide adenine dinucleotide | cytosol | 2.5.1.74 | - | -
1,4-dihydroxy-2-naphthoate octaprenyltransferase | 1,4-Dihydroxy-2-naphthoate + proton + all-trans-Octaprenyl diphosphate -> 2-Demethylmenaquinol 8 + Carbon dioxide + Diphosphate | cytosol | 2.5.1.74 | - | -

Subsystem: Ubiquinone and other terpenoid-quinone biosynthesis